Organism: Mus musculus (translated from human by orthology)
Evidence: text mining, prediction, high-throughput screens or automatic expansion of pathway diagrams; not curated as such by hand

Text-mined or predicted regulation:
Stat1 activates (majority of sources) or inhibits [this gene product] [GEREDB, PAZAR, DoRothEA confidence D; PMID 14733929, 18981157]
Hr induces transcription of [this gene product] [ExTRI; PMID 10792504]
Nkx2-1 (Homeobox protein Nkx-2.1) induces transcription of [this gene product] [GEREDB; PMID 11820807]
Stat5a (Signal transducer and activator of transcription 5A) induces transcription of [this gene product] [GEREDB; PMID 18981157]
Tbx21 (T-box transcription factor TBX21) induces transcription of [this gene product] [ExTRI; PMID 21239533]
Transcription factors without a cited paper, each regulates transcription of [this gene product]: Ctcf [ENCODE-proximal]; Egr1 [ARACNe-GTEx, PAZAR, DoRothEA confidence D]; Ep300 [ENCODE-distal]; Ets1 [RegNetwork, TRED, DoRothEA confidence D]

Target: Ccl7
Identifier: Q03366
Protein name: C-C motif chemokine 7